Organism: Populus trichocarpa
Source: MapMan bin assignment (PLAZA 5.0)

Genes assigned to this bin (1):
- LOC7455223 (putative tRNA (cytidine(32)/guanosine(34)-2'-O)-methyltransferase)

MapMan bin: RNA processing > RNA modification > tRNA methylation > TRM7-TRM732/TRM734 tRNA cytidine/guanosine-methyltransferase complex > component TRM7
Identifier: 16.5.7.2.1
Parent bin: RNA processing > RNA modification > tRNA methylation > TRM7-TRM732/TRM734 tRNA cytidine/guanosine-methyltransferase complex
